# Fructose and mannose metabolism - Alicyclobacillus dauci
KEGG pathway adau00051
Organism: Alicyclobacillus dauci (Prokaryotes > Bacteria > Bacilli > Alicyclobacillus)
Projected from a reference pathway through KEGG orthologs, so not all of it need apply to this organism.
Class: Metabolism > Carbohydrate metabolism

Reactions
D-Fructose => D-Fructose 6-phosphate. ATP + D-Fructose <=> ADP + D-Fructose 6-phosphate (R00760, EC 2.7.1.4). Catalysed by fructokinase: NZD86_06755.
D-Fructose 6-phosphate => D-Fructose 1,6-bisphosphate. ATP + D-Fructose 6-phosphate <=> ADP + D-Fructose 1,6-bisphosphate (R00756, EC 2.7.1.11). Catalysed by 6-phosphofructokinase 1: pfkA (NZD86_07950).
D-Fructose 1,6-bisphosphate => D-Fructose 6-phosphate. D-Fructose 1,6-bisphosphate + H2O <=> D-Fructose 6-phosphate + Orthophosphate (R00762, EC 3.1.3.11). Catalysed by fructose-1,6-bisphosphatase II: glpX (NZD86_16730).
D-Fructose 1,6-bisphosphate <=> D-Glyceraldehyde 3-phosphate. D-Fructose 1,6-bisphosphate <=> Glycerone phosphate + D-Glyceraldehyde 3-phosphate (R01068, EC 4.1.2.13). Catalysed by fructose-bisphosphate aldolase, class II: NZD86_07850; fructose-bisphosphate aldolase, class I: NZD86_07955.
D-Glyceraldehyde 3-phosphate <=> Glycerone phosphate (R01015, EC 5.3.1.1). Catalysed by triosephosphate isomerase (TIM): tpiA (NZD86_19505).
D-Fructose 1-phosphate <=> Glycerone phosphate + D-Glyceraldehyde (R02568, EC 4.1.2.13). Catalysed by fructose-bisphosphate aldolase, class II: NZD86_07850; fructose-bisphosphate aldolase, class I: NZD86_07955.
D-Mannose => D-Mannose 6-phosphate. Protein N(pi)-phospho-L-histidine + D-Mannose <=> Protein histidine + D-Mannose 6-phosphate (R02630, EC 2.7.1.191). Catalysed by mannose PTS system EIIC component: NZD86_17475.
L-Rhamnulose => L-Rhamnulose 1-phosphate. ATP + L-Rhamnulose <=> ADP + L-Rhamnulose 1-phosphate (R03014, EC 2.7.1.5). Catalysed by rhamnulokinase: NZD86_10480.
D-Sorbitol <=> D-Fructose. D-Sorbitol + NAD+ <=> D-Fructose + NADH + H+ (R00875, EC 1.1.1.14). Catalysed by L-iditol 2-dehydrogenase: NZD86_05540, NZD86_05580, NZD86_05605.
alpha-D-Glucose <=> D-Fructose (R00878, EC 5.3.1.5). Catalysed by xylose isomerase: xylA (NZD86_13150).
D-Allose 6-phosphate <=> D-Allulose 6-phosphate (R09030, EC 5.3.1.6). Catalysed by ribose 5-phosphate isomerase B: rpiB (NZD86_10460), rpiB (NZD86_10495).
D-Mannitol 1-phosphate <=> D-Fructose 6-phosphate. D-Mannitol 1-phosphate + NAD+ <=> D-Fructose 6-phosphate + NADH + H+ (R00758, EC 1.1.1.17). Catalysed by mannitol-1-phosphate 5-dehydrogenase: NZD86_05155.
Mannitol => D-Mannitol 1-phosphate. Protein N(pi)-phospho-L-histidine + Mannitol <=> Protein histidine + D-Mannitol 1-phosphate (R02704, EC 2.7.1.197). Catalysed by mannitol PTS system EIIA component: NZD86_05150; mannitol PTS system EIICBA or EIICB component: NZD86_05140.

Compounds on the reference map, across all species
D-Fructose 6-phosphate; D-Fructose; GDP-mannose; Glycerone phosphate; D-Glyceraldehyde 3-phosphate; D-Mannose; (S)-Lactate; L-Sorbose; alpha-D-Glucose; D-Mannose 6-phosphate; GDP-L-fucose; D-Fructose 1,6-bisphosphate; Mannitol; (S)-Lactaldehyde; Mannan; L-Rhamnose; D-Glyceraldehyde; D-Mannose 1-phosphate; D-Mannitol 1-phosphate; beta-D-Fructose 2,6-bisphosphate; D-Sorbitol; L-Rhamnulose; GDP-D-mannuronate; L-Fucose; D-Fructose 1-phosphate; Sorbitol 6-phosphate; L-Fuculose 1-phosphate; L-Rhamnulose 1-phosphate; GDP-4-dehydro-6-deoxy-D-mannose; Fructan; D-Allose; L-Fuconate; L-Fuculose; (Alginate)n; L-Rhamnonate; L-Rhamnofuranose; 1,4-beta-D-Mannan; Sorbose 1-phosphate; D-Allose 6-phosphate; GDP-6-deoxy-D-talose; L-Fucose 1-phosphate; L-Rhamnono-1,4-lactone; GDP-6-deoxy-D-mannose; beta-D-Fructose 2-phosphate; 2-Dehydro-3-deoxy-L-fuconate; 2-Dehydro-3-deoxy-L-rhamnonate; (beta-D-Mannuronate)n; Oligouronide with 4-deoxy-alpha-L-erythro-hex-4-enopyranuronosyl group; ADP-mannose; 2-(alpha-D-Mannosyl)-3-phosphoglycerate; 2-O-(alpha-D-Mannosyl)-D-glycerate; L-Fucono-1,5-lactone; D-Allulose 6-phosphate; 2,4-Diketo-3-deoxy-L-fuconate; beta-L-Fucopyranose

Related pathways
Glycolysis / Gluconeogenesis; Galactose metabolism; Ascorbate and aldarate metabolism; Amino sugar and nucleotide sugar metabolism; Pyruvate metabolism
